1-deoxy-D-xylulose 5-phosphate biosynthesis in Gossypium armourianum

Class: Metabolic intermediate biosynthesis. Proteins placed by automatic annotation (unreviewed entries).

Sub-pathway: 1-deoxy-D-xylulose 5-phosphate from D-glyceraldehyde 3-phosphate and pyruvate
Step 1 of 1: 1-deoxy-D-xylulose-5-phosphate synthase (EC 2.2.1.7). Genes: Goarm_010625 (A0A7J9IU88), Goarm_010626 (A0A7J9IUA6), Goarm_010627 (A0A7J9IV07), Goarm_011102 (A0A7J9IVT0), Goarm_006442 (A0A7J9JJR2)
  D-glyceraldehyde 3-phosphate + pyruvate + H(+) = 1-deoxy-D-xylulose 5-phosphate + CO2 [RHEA:12605]

Not placed at a step:
Other members. Genes: Goarm_003747 (A0A7J9K4F7)
